Organism: Oryza sativa Japonica Group
Source: MapMan bin assignment (MapMan store resource 541)

Genes assigned to this bin (1):
- LOC4343710 (succinate--CoA ligase [ADP-forming] subunit alpha, mitochondrial-like)

MapMan bin: Cellular respiration > tricarboxylic acid cycle > succinyl-CoA ligase heterodimer > subunit alpha
Identifier: 2.3.5.1
Parent bin: Cellular respiration > tricarboxylic acid cycle > succinyl-CoA ligase heterodimer
